Organism: Candidatus Bathyarchaeota archaeon, genome GCA_020344435.1 (Other_Archaea); 3 of 8 orthologous groups of one pathway present.

- UbiE, Ubiquinone/menaquinone biosynthesis C-methylase UbiE/MenG (COG2226): JSW53_01420 (UCC33688.1, 188 aa), JSW53_02485 (UCC33888.1, 209 aa), JSW53_03480 (UCC32874.1, 235 aa), JSW53_04195 (UCC32999.1, 292 aa), JSW53_04570 (UCC33066.1, 284 aa)
- BioF, 7-keto-8-aminopelargonate synthetase (COG0156; EC 2.3.1.47): JSW53_00430 (UCC34036.1, 399 aa)
- BirA2, Biotin-protein ligase (COG0340; EC 6.3.4.15): JSW53_00475 (UCC33517.1, 273 aa)
Not found in this genome: CypX (COG2124), BioW (COG1424), BioA (COG0161), BioD (COG0132), BioB (COG0502)

Pathway or system: Biotin biosynthesis.
